O-Antigen nucleotide sugar biosynthesis - Conchiformibius steedae
KEGG pathway cste00541
Organism: Conchiformibius steedae (Prokaryotes > Bacteria > Betaproteobacteria > Conchiformibius)
Projected from a reference pathway through KEGG orthologs, so not all of it need apply to this organism.
Class: Metabolism > Glycan biosynthesis and metabolism

The O-antigen is a repetitive glycan polymer with a repeat unit of two to six sugar residues, and comprises the outermost and immunogenic domain of the lipopolysaccharide (map00540). Most of the sugar residues are derived from nucleotide sugars and the genes for their biosynthesis seem to be well conserved among Gram-negative bacterial species. They include UDP-sugars synthesized from Glc-1P via UDP-Glc or from GlcNAc-1P via UDP-GlcNAc, GDP-sugars synthesized from Fru-6P via GDP-Man, and dTDP-sugars and CDP-sugars synthesized from Glc-1P via dTDP-Glc and CDP-Glc, respectively. CMP-sugars are also synthesized from UDP-GlcNAc. The O-antigen nucleotide sugar biosynthesis genes often form gene clusters with glycosyltransferase genes and other processing genes such as for translocation and polymerization.

[dTDP-L-Rha biosynthesis, Glc-1P => dTDP-L-Rha (module M00793, complete in this genome)]
1. D-Glucose 1-phosphate => dTDP-glucose. dTTP + D-Glucose 1-phosphate <=> Diphosphate + dTDP-glucose (R02328, EC 2.7.7.24). Catalysed by glucose-1-phosphate thymidylyltransferase: rfbA (H3L98_08520).
2. dTDP-glucose => dTDP-4-oxo-6-deoxy-D-glucose. dTDP-glucose <=> dTDP-4-oxo-6-deoxy-D-glucose + H2O (R06513, EC 4.2.1.46). Catalysed by dTDP-glucose 4,6-dehydratase: rfbB (H3L98_09160).
3. dTDP-4-oxo-6-deoxy-D-glucose <=> dTDP-4-dehydro-beta-L-rhamnose (R06514, EC 5.1.3.13). Catalysed by dTDP-4-dehydrorhamnose 3,5-epimerase: rfbC (H3L98_08530).
4. dTDP-4-dehydro-beta-L-rhamnose => dTDP-L-rhamnose. dTDP-L-rhamnose + NADP+ <=> dTDP-4-dehydro-beta-L-rhamnose + NADPH + H+ (R02777, EC 1.1.1.133). Catalysed by dTDP-4-dehydrorhamnose reductase: rfbD (H3L98_08525).

[UDP-ManNAcA biosynthesis, UDP-GlcNAc => UDP-ManNAcA (module M01014, complete in this genome)]
1. UDP-N-acetyl-alpha-D-glucosamine <=> UDP-N-acetyl-D-mannosamine (R00420, EC 5.1.3.14). Catalysed by UDP-N-acetylglucosamine 2-epimerase (non-hydrolysing): wecB (H3L98_05425).
2. UDP-N-acetyl-D-mannosamine => UDP-N-acetyl-D-mannosaminouronate. UDP-N-acetyl-D-mannosamine + 2 NAD+ + H2O <=> UDP-N-acetyl-D-mannosaminouronate + 2 NADH + 2 H+ (R03317, EC 1.1.1.336). Catalysed by UDP-N-acetyl-D-mannosaminuronic acid dehydrogenase: wecC (H3L98_05430).

[CMP-Pse5Ac7Ac biosynthesis, UDP-GlcNAc => CMP-Pse5Ac7Ac (module M01007, partly present)]
1. UDP-N-acetyl-alpha-D-glucosamine => UDP-2-acetamido-2,6-dideoxy-beta-L-arabino-hexos-4-ulose. UDP-N-acetyl-alpha-D-glucosamine <=> UDP-2-acetamido-2,6-dideoxy-beta-L-arabino-hexos-4-ulose + H2O (R09697, EC 4.2.1.115). Catalysed by UDP-N-acetylglucosamine 4,6-dehydratase: pseB (H3L98_05360).
2. UDP-2-acetamido-2,6-dideoxy-beta-L-arabino-hexos-4-ulose => UDP-4-amino-4,6-dideoxy-N-acetyl-beta-L-altrosamine. Reaction R09825. No gene is listed for this step.
3. UDP-4-amino-4,6-dideoxy-N-acetyl-beta-L-altrosamine => UDP-2,4-bis(acetamido)-2,4,6-trideoxy-beta-L-altropyranose. Reaction R09842. No gene is listed for this step.
4. UDP-2,4-bis(acetamido)-2,4,6-trideoxy-beta-L-altropyranose => 2,4-Bis(acetamido)-2,4,6-trideoxy-beta-L-altropyranose. UDP-2,4-bis(acetamido)-2,4,6-trideoxy-beta-L-altropyranose + H2O <=> 2,4-Bis(acetamido)-2,4,6-trideoxy-beta-L-altropyranose + UDP (R09834, EC 3.6.1.57). Catalysed by UDP-2,4-diacetamido-2,4,6-trideoxy-beta-L-altropyranose hydrolase: pseG (H3L98_05390).
5. 2,4-Bis(acetamido)-2,4,6-trideoxy-beta-L-altropyranose => Pseudaminic acid. 2,4-Bis(acetamido)-2,4,6-trideoxy-beta-L-altropyranose + Phosphoenolpyruvate + H2O <=> Pseudaminic acid + Orthophosphate (R09841, EC 2.5.1.97). Catalysed by pseudaminic acid synthase: pseI (H3L98_05395).
6. Pseudaminic acid => CMP-pseudaminic acid. Pseudaminic acid + CTP <=> CMP-pseudaminic acid + Diphosphate (R09843, EC 2.7.7.81). Catalysed by pseudaminic acid cytidylyltransferase: pseF (H3L98_05385).

[Further reactions]
UDP-N-acetyl-alpha-D-glucosamine => UDP-2-acetamido-4-dehydro-2,6-dideoxyglucose. UDP-N-acetyl-alpha-D-glucosamine <=> UDP-2-acetamido-4-dehydro-2,6-dideoxyglucose + H2O (R10266, EC 4.2.1.135). Catalysed by UDP-N-acetylglucosamine 4,6-dehydratase: H3L98_05490.
CDP-4-dehydro-6-deoxy-D-glucose => CDP-4-dehydro-3,6-dideoxy-D-glucose. CDP-4-dehydro-3,6-dideoxy-D-glucose + NAD+ + H2O <=> CDP-4-dehydro-6-deoxy-D-glucose + NADH + H+ (R03391, EC 1.17.1.1). Catalysed by CDP-4-dehydro-6-deoxyglucose reductase, E3: H3L98_09015.
CDP-4-dehydro-6-deoxy-D-glucose => CDP-4-dehydro-3,6-dideoxy-D-glucose. CDP-4-dehydro-3,6-dideoxy-D-glucose + NADP+ + H2O <=> CDP-4-dehydro-6-deoxy-D-glucose + NADPH + H+ (R03392, EC 1.17.1.1). Catalysed by CDP-4-dehydro-6-deoxyglucose reductase, E3: H3L98_09015.
D-Glucose 1-phosphate <=> UDP-glucose. UTP + D-Glucose 1-phosphate <=> Diphosphate + UDP-glucose (R00289, EC 2.7.7.9). Catalysed by UTP--glucose-1-phosphate uridylyltransferase: galU (H3L98_02065).
N-Acetyl-alpha-D-glucosamine 1-phosphate => UDP-N-acetyl-alpha-D-glucosamine. UTP + N-Acetyl-alpha-D-glucosamine 1-phosphate <=> Diphosphate + UDP-N-acetyl-alpha-D-glucosamine (R00416, EC 2.7.7.23). Catalysed by bifunctional UDP-N-acetylglucosamine pyrophosphorylase / glucosamine-1-phosphate N-acetyltransferase: glmU (H3L98_02110).

[Other genes on the map]
galE (H3L98_10160): UDP-glucose 4-epimerase GalE [K01784; EC 5.1.3.2]
H3L98_08435: phospho-sugar mutase [K01840; EC 5.4.2.8]

[Compounds on the reference map, across all species]
UDP-glucose; UDP-N-acetyl-alpha-D-glucosamine; UDP-alpha-D-galactose; D-Fructose 6-phosphate; GDP-mannose; D-Glucose 1-phosphate; CMP-N-acetylneuraminate; UDP-glucuronate; UDP-N-acetyl-D-galactosamine; N-Acetylneuraminate; D-Mannose 6-phosphate; GDP-L-fucose; CDP-glucose; UDP-D-galacturonate; D-Mannose 1-phosphate; N-Acetyl-D-mannosamine; dTDP-4-dehydro-beta-L-rhamnose; dTDP-glucose; UDP-N-acetyl-D-mannosamine; CDP-4-dehydro-6-deoxy-D-glucose; GDP-4-dehydro-6-deoxy-D-mannose; CDP-abequose; UDP-L-iduronate; GDP-6-deoxy-D-talose; GDP-6-deoxy-D-mannose; dTDP-6-deoxy-beta-L-talose; dTDP-L-rhamnose; CDP-3,6-dideoxy-D-glucose; CDP-3,6-dideoxy-D-mannose; UDP-alpha-D-galactofuranose; dTDP-4-amino-4,6-dideoxy-D-glucose; CDP-4-dehydro-3,6-dideoxy-D-glucose; dTDP-4-amino-4,6-dideoxy-D-galactose; N-Acetyl-alpha-D-glucosamine 1-phosphate; UDP-N-acetyl-2-amino-2-deoxy-D-glucuronate; UDP-2-acetamido-4-dehydro-2,6-dideoxyglucose; UDP-2-acetamido-4-amino-2,4,6-trideoxy-alpha-D-glucose; dTDP-4-acetamido-4,6-dideoxy-D-glucose; UDP-N-acetyl-D-mannosaminouronate; dTDP-D-fucose; dTDP-4-oxo-6-deoxy-D-glucose; dTDP-3-oxo-6-deoxy-D-glucose; dTDP-3-amino-3,6-dideoxy-D-glucose; UDP-N-acetyl-D-galactosaminuronic acid; CDP-4-dehydro-3,6-dideoxy-D-glucose epimer; CDP-ascarylose; UDP-2,3-diacetamido-2,3-dideoxy-alpha-D-glucuronate; UDP-2,3-diacetamido-2,3-dideoxy-alpha-D-mannuronate; UDP-2-acetamido-2,6-dideoxy-beta-L-arabino-hexos-4-ulose; dTDP-3-amino-3,6-dideoxy-alpha-D-galactopyranose; dTDP-3-dehydro-6-deoxy-alpha-D-galactopyranose; UDP-4-amino-4,6-dideoxy-N-acetyl-beta-L-altrosamine; UDP-2,4-bis(acetamido)-2,4,6-trideoxy-beta-L-altropyranose; 2,4-Bis(acetamido)-2,4,6-trideoxy-beta-L-altropyranose; Pseudaminic acid; CMP-pseudaminic acid; dTDP-3-acetamido-3,6-dideoxy-alpha-D-galactopyranose; UDP-2-acetamido-3-amino-2,3-dideoxy-alpha-D-glucuronate; UDP-2-acetamido-2-deoxy-alpha-D-ribo-hex-3-uluronate; dTDP-4-acetamido-4,6-dideoxy-alpha-D-galactose; GDP-4-dehydro-3,6-dideoxy-alpha-D-mannose; GDP-beta-L-colitose; GDP-4-amino-4,6-dideoxy-alpha-D-mannose; GDP-4-acetamido-4,6-dideoxy-alpha-D-mannose; dTDP-alpha-D-fucofuranose; UDP-2-acetamido-2,6-dideoxy-beta-L-talose; UDP-2-acetamido-2,6-dideoxy-beta-L-lyxo-4-hexulose; UDP-N-acetyl-beta-L-fucosamine; UDP-2-acetamido-2-deoxy-alpha-D-galacturonamide; UDP-2,3-dideoxy-2-acetamido-3-acetamidino-alpha-D-mannuronic acid; UDP-2-acetamido-4-(D-alanylamino)-2,4,6-trideoxy-alpha-D-glucopyranose; UDP-2-acetamido-4-(D-alanylamino)-2,4,6-trideoxy-alpha-D-mannopyranose; 2-Acetamido-4-(D-alanylamino)-2,4,6-trideoxy-D-mannopyranose; 5-N-Acetyl-7-N-(D-alanyl)-legionaminic acid; CMP-5-N-acetyl-7-N-(D-alanyl)-legionaminic acid; UDP-2,4-diacetamido-2,4,6-trideoxy-beta-L-idose; UDP-2,4-diacetamido-2,4,6-trideoxy-beta-L-gulose; 2,4-Diacetamido-2,4,6-trideoxy-beta-L-gulose; 5,7-Diacetamido-3,5,7,9-tetradeoxy-L-glycero-D-galacto-non-2-ulosonic acid; CMP-5,7-diacetamido-3,5,7,9-tetradeoxy-L-glycero-D-galacto-non-2-ulosonic acid; dTDP-3-acetamido-3,6-dideoxy-alpha-D-glucose; UDP-2-acetamido-2,6-dideoxy-beta-L-mannose; UDP-2-acetamido-2,6-dideoxy-beta-L-glucose; UDP-2-acetamido-2,6-dideoxy-alpha-D-galactose; UDP-2-acetamido-2,6-dideoxy-alpha-D-glucose; UDP-2,6-dideoxy-2-acetamidino-beta-L-galactose; UDP-4-amino-4,6-dideoxy-N-acetyl-beta-L-idosamine; GDP-N-formyl-alpha-D-perosamine; UDP-2-acetamido-4-amino-2,4,6-trideoxy-D-galactose; UDP-2-acetamido-2-deoxy-L-altruronic acid

[Modules complete in this genome]
CMP-KDO biosynthesis, ribulose-5P => CMP-KDO (M00063)
ADP-LDmanHep biosynthesis, sedoheptulose-7P => ADP-LDmanHep (M00064)
dTDP-L-Rha biosynthesis, Glc-1P => dTDP-L-Rha (M00793)
UDP-ManNAcA biosynthesis, UDP-GlcNAc => UDP-ManNAcA (M01014)

[Related pathways]
Amino sugar and nucleotide sugar metabolism
